Lipopolysaccharide Biosynthesis / Recycling in Acidiphilium angustum ATCC 35903
Subsystem of EMBL GEMs Acidiphilium angustum ATCC 35903, a genome-scale metabolic model of Acidiphilium angustum ATCC 35903. It holds 39 reactions and 17 genes.
The model file names no subsystems; reactions are grouped by the subsystem or pathway that their identifiers have in BiGG, VMH, KEGG or MetaCyc, so a group may be only a fragment of its pathway.

1. 3-deoxy -D-manno-octulosonic -acid 8-phosphate synthase (KDOPS), EC 2.5.1.55
   D-Arabinose 5-phosphate + H2O + Phosphoenolpyruvate → 3-Deoxy-D-manno-octulosonate 8-phosphate + Phosphate  (cytosol)
   Genes: WP_029313259.1

2. 3-deoxy-manno-octulosonate-8-phosphatase (KDOPP), EC 3.1.3.45
   H2O + 3-Deoxy-D-manno-octulosonate 8-phosphate → 3-Deoxy-D-manno-2-octulosonate + Phosphate  (cytosol)

3. 3-deoxy-manno-octulosonate cytidylyltransferase (KDOCT2), EC 2.7.7.38
   CTP + 3-Deoxy-D-manno-2-octulosonate → CMP-3-deoxy-D-manno-octulosonate + Diphosphate  (cytosol)
   Genes: WP_035231600.1

4. 3-deoxy-D-manno-octulosonic acid transferase (MOAT), EC 2.4.99.12
   CMP-3-deoxy-D-manno-octulosonate + 2,3,2'3'-Tetrakis(beta-hydroxymyristoyl)-D-glucosaminyl-1,6-beta-D-glucosamine 1,4'-bisphosphate → CMP + H+ + KDO-lipid IV(A)  (cytosol)
   Genes: WP_029312320.1

5. 3-deoxy-D-manno-octulosonic acid transferase (MOAT2), EC 2.4.99.13
   CMP-3-deoxy-D-manno-octulosonate + KDO-lipid IV(A) → CMP + H+ + KDO(2)-lipid IV(A)  (cytosol)
   Genes: WP_029312320.1

6. 3-deoxy-D-manno-octulosonic acid transferase (glucosediaminyl) (MOAT2N)
   CMP-3-deoxy-D-manno-octulosonate + KDO-lipid IV(A) (glucosediaminyl) → CMP + H+ + KDO(2)-lipid IV(A) (glucosediaminyl)  (cytosol)
   Genes: WP_029312320.1

7. Endotoxin Synthesis (lauroyl transferase) (glucosediaminyl) (EDTXS1N)
   Dodecanoyl-ACP (n-C12:0ACP) + KDO(2)-lipid IV(A) (glucosediaminyl) → Acyl carrier protein + KDO(2)-lipid IV(A) with laurate (glucosediaminyl)  (cytosol)

8. UDP-N-acetylglucosamine acyltransferase (UAGAAT), EC 2.3.1.129
   (R)-3-Hydroxytetradecanoyl-[acyl-carrier protein] + UDP-N-acetyl-D-glucosamine ⇌ Acyl carrier protein + UDP-3-O-(3-hydroxytetradecanoyl)-N-acetylglucosamine  (cytosol)
   Genes: WP_029311365.1 or (WP_029310940.1 and WP_029311365.1)

9. UDP-2-N-acetylglucose-2,3-diamine acyltransferase (UAGAATN)
   (R)-3-Hydroxytetradecanoyl-[acyl-carrier protein] + UDP-2-N-acetylglucose-2,3-diamine ⇌ Acyl carrier protein + H+ + UDP-3-N-(3-hydroxytetradecanoyl)-2-N-acetylglucosediamine  (cytosol)

10. UDP-3-N-2-N-acetylglucosediamine deacetylase (UHGADAN)
   H2O + UDP-3-N-(3-hydroxytetradecanoyl)-2-N-acetylglucosediamine → Acetate + UDP-3-N-(3-hydroxytetradecanoyl)-glucose-2,3-diamine  (cytosol)

11. UDP-3-N-(3-hydroxymyristoyl)glucosediamine 2-N-acyltransferase (U23GAATN)
   (R)-3-Hydroxytetradecanoyl-[acyl-carrier protein] + UDP-3-N-(3-hydroxytetradecanoyl)-glucose-2,3-diamine → Acyl carrier protein + H+ + UDP-2,3-bis(3-hydroxytetradecanoyl)glucosediamine  (cytosol)

12. Lipid A disaccaride synthase (glucosediaminyl) (LPADSSN)
   2,3-Bis(3-hydroxytetradecanoyl)-beta-D-glucosediamine 1-phosphate + UDP-2,3-bis(3-hydroxytetradecanoyl)glucosediamine → H+ + UDP + Lipid A Disaccharide (glucosediaminyl)  (cytosol)
   Genes: WP_029314203.1

13. Tetraacyldisaccharide 4'kinase (glucosediaminyl) (TDSKN)
   ATP + Lipid A Disaccharide (glucosediaminyl) → ADP + H+ + 2,3,2'3'-Tetrakis(beta-hydroxymyristoyl)-D-glucosaminyl-1,6-beta-D-glucosediaminyl 1,4'-bisphosphate  (cytosol)
   Genes: WP_029312321.1

14. 3-deoxy-D-manno-octulosonic acid transferase (glucosediaminyl) (MOATN)
   CMP-3-deoxy-D-manno-octulosonate + 2,3,2'3'-Tetrakis(beta-hydroxymyristoyl)-D-glucosaminyl-1,6-beta-D-glucosediaminyl 1,4'-bisphosphate → CMP + H+ + KDO-lipid IV(A) (glucosediaminyl)  (cytosol)
   Genes: WP_029312320.1

15. UDP-N-2,N-3-di-(3-hydroxyacyl)glucosediamine pyrophosphatase (USHDN)
   H2O + UDP-2,3-bis(3-hydroxytetradecanoyl)glucosediamine → 2 H+ + UMP + 2,3-Bis(3-hydroxytetradecanoyl)-beta-D-glucosediamine 1-phosphate  (cytosol)
   Genes: WP_029311496.1

16. UDP-3-O-acetylglucosamine deacetylase (UHGADA), EC 3.5.1.108
   H2O + UDP-3-O-(3-hydroxytetradecanoyl)-N-acetylglucosamine → Acetate + UDP-3-O-(3-hydroxytetradecanoyl)-D-glucosamine  (cytosol)
   Genes: WP_029312387.1

17. UDP-3-O-(3-hydroxymyristoyl)glucosamine acyltransferase (U23GAAT), EC 2.3.1.191
   (R)-3-Hydroxytetradecanoyl-[acyl-carrier protein] + UDP-3-O-(3-hydroxytetradecanoyl)-D-glucosamine → Acyl carrier protein + H+ + UDP-2,3-bis(3-hydroxytetradecanoyl)glucosamine  (cytosol)

18. Lipid A disaccaride synthase (LPADSS), EC 2.4.1.182
   2,3-Bis(3-hydroxytetradecanoyl)-beta-D-glucosaminyl 1-phosphate + UDP-2,3-bis(3-hydroxytetradecanoyl)glucosamine → H+ + Lipid A Disaccharide + UDP  (cytosol)
   Genes: WP_029314203.1

19. Tetraacyldisaccharide 4'kinase (TDSK), EC 2.7.1.130
   ATP + Lipid A Disaccharide → ADP + H+ + 2,3,2'3'-Tetrakis(beta-hydroxymyristoyl)-D-glucosaminyl-1,6-beta-D-glucosamine 1,4'-bisphosphate  (cytosol)
   Genes: WP_029312321.1

20. UDP-sugar hydrolase (USHD), EC 3.6.1.54
   H2O + UDP-2,3-bis(3-hydroxytetradecanoyl)glucosamine → 2 H+ + 2,3-Bis(3-hydroxytetradecanoyl)-beta-D-glucosaminyl 1-phosphate + UMP  (cytosol)
   Genes: WP_029311496.1

21. Endotoxin Synthesis (myristoyl transferase) (glucosediaminyl) (EDTXS2N)
   Myristoyl-ACP (n-C14:0ACP) + KDO(2)-lipid IV(A) with laurate (glucosediaminyl) → Acyl carrier protein + KDO(2)-lipid (A) (glucosediaminyl)  (cytosol)

22. Heptosyltransferase I (LPS core synthesis) (glucosediaminyl) (HEPT1N)
   ADP-L-glycero-D-manno-heptose + KDO(2)-lipid (A) (glucosediaminyl) → ADP + H+ + Heptosyl-kdo2-lipidA (glucosediaminyl)  (cytosol)

23. Heptosyltransferase II (LPS core synthesis) (glucosediaminyl) (HEPT2N)
   ADP-L-glycero-D-manno-heptose + Heptosyl-kdo2-lipidA (glucosediaminyl) → ADP + H+ + Heptosyl-heptosyl-kdo2-lipidA (glucosediaminyl)  (cytosol)
   Genes: WP_029311118.1

24. Glucosyltransferase (LPS core synthesis) (glucosediamine) (glucosyl-(1->4Hep1)-heptosyl-(1->3)-heptosyl-(1->5)-kdo2-lipidA) (GLCTR4N)
   UDPglucose + Heptosyl-heptosyl-kdo2-lipidA (glucosediaminyl) → H+ + UDP + Glucosyl-heptosyl-heptosyl-kdo2-lipidA (glucosediamine)  (cytosol)

25. Heptosyltransferase (LPS core synthesis) (glucosediamine) (heptosyl-(1->3Hep2)-glucosyl-(1->4Hep1)-heptosyl-(1->3)-heptosyl-(1->5)-kdo2-lipidA) (HEPT5N)
   ADP-L-glycero-D-manno-heptose + Glucosyl-heptosyl-heptosyl-kdo2-lipidA (glucosediamine) → ADP + H+ + Heptosyl-glucosyl-heptosyl-heptosyl-kdo2-lipidA (glucosediamine)  (cytosol)

26. Geobacter metallireucens modelified lipid A transport via ABC system (periplasm) (GM2LIPAabcpp)
   ATP [cytosol] + H2O [cytosol] + Heptosyl-glucosyl-heptosyl-heptosyl-kdo2-lipidA (glucosediamine) [cytosol] → ADP [cytosol] + H+ [cytosol] + Phosphate [cytosol] + Heptosyl-glucosyl-heptosyl-heptosyl-kdo2-lipidA (glucosediamine) [periplasm]
   Genes: WP_029311589.1

27. 4-amino-4-deoxy-L-arabinotransferase (LPS lipid A modification, periplasmic face of membrane)) (LA4NTGM2pp)
   Undecaprenyl phosphate-4-amino-4-deoxy-L-arabinose + Heptosyl-glucosyl-heptosyl-heptosyl-kdo2-lipidA (glucosediamine) → Undecaprenyl phosphate + 4-Amino-4-deoxy-L-arabinose modified core oligosaccharide lipid A (G. metallireducens, variant 2)  (periplasm)

28. G. metallireducens core lipid A transport via ABC system (periplasm to extracellular) (GM2LIPAabctex)
   ATP [cytosol] + H2O [cytosol] + 4-Amino-4-deoxy-L-arabinose modified core oligosaccharide lipid A (G. metallireducens, variant 2) [periplasm] → ADP [cytosol] + H+ [cytosol] + Phosphate [cytosol] + 4-Amino-4-deoxy-L-arabinose modified core oligosaccharide lipid A (G. metallireducens, variant 2) [extracellular space]

29. Undecaprenyl phosphate transport (cytoplasm to periplasm) (UDCPPtppi)
   Undecaprenyl phosphate [periplasm] → Undecaprenyl phosphate [cytosol]

30. Sedoheptulose 7-phosphate isomerase (S7PI), EC 5.3.1.28
   Sedoheptulose 7-phosphate → D-Glycero-D-manno-heptose 7-phosphate  (cytosol)
   Genes: WP_029313461.1

31. D-glycero-D-manno-heptose 7-phosphate kinase (GMHEPK)
   ATP + D-Glycero-D-manno-heptose 7-phosphate → ADP + D-Glycero-D-manno-heptose 1,7-bisphosphate + H+  (cytosol)
   Genes: WP_029312401.1

32. D-glycero-D-manno-heptose 1,7-bisphosphate phosphatase (GMHEPPA)
   D-Glycero-D-manno-heptose 1,7-bisphosphate + H2O → D-Glycero-D-manno-heptose 1-phosphate + Phosphate  (cytosol)

33. D-glycero-D-manno-hepose 1-phosphate adenyltransferase (GMHEPAT), EC 2.7.7.70
   ATP + D-Glycero-D-manno-heptose 1-phosphate + H+ → ADP-D-glycero-D-manno-heptose + Diphosphate  (cytosol)
   Genes: WP_029312401.1

34. ADP-D-glycero-D-manno-heptose epimerase (AGMHE), EC 5.1.3.20
   ADP-D-glycero-D-manno-heptose → ADP-L-glycero-D-manno-heptose  (cytosol)
   Genes: WP_029311821.1

35. UDP-N-acetylglucosamine 3-dehydrogenase, NAD-dependent (UACGAMDH)
   NAD+ + UDP-N-acetyl-D-glucosamine ⇌ H+ + NADH + UDP-2-acetamido-2-deoxy-alpha-D-ribo-hexopyranos-3-ulose  (cytosol)
   Genes: WP_081849131.1

36. UDP-2-acetamido-2-deoxy-alpha-D-ribo-hexopyranos-3-ulose 3-aminotransferase (UACGAMOAT)
   L-Glutamate + UDP-2-acetamido-2-deoxy-alpha-D-ribo-hexopyranos-3-ulose ⇌ 2-Oxoglutarate + UDP-2-N-acetylglucose-2,3-diamine  (cytosol)
   Genes: WP_029310988.1

37. UDP-4''-ketopentose:UDP-4-amino-4-deoxy-L-arabinose aminotransferase (UDPKAAT), EC 2.6.1.87
   L-Glutamate + UDP-4-keto-pyranose ⇌ 2-Oxoglutarate + Uridine 5''-diphospho-{beta}-4-deoxy-4-amino-L-arabinose  (cytosol)
   Genes: WP_035233382.1

38. UDP-glucuronate C-4'' decarboxylase (UDPGDC), EC 1.1.1.305
   NAD+ + UDP-D-glucuronate → CO2 + NADH + UDP-4-keto-pyranose  (cytosol)

39. Transport (cytoplasm to periplasm) (ULA4Ntppi)
   Undecaprenyl phosphate-4-amino-4-deoxy-L-arabinose [cytosol] → Undecaprenyl phosphate-4-amino-4-deoxy-L-arabinose [periplasm]

Genes: WP_029311821.1, WP_029311589.1, WP_029312401.1, WP_029311118.1, WP_035231600.1, WP_029313259.1, WP_029314203.1, WP_029312320.1, WP_029313461.1, WP_029312321.1, WP_081849131.1, WP_029310988.1, WP_029311365.1, WP_029310940.1, WP_035233382.1, WP_029312387.1, WP_029311496.1